Organism: Asparagus officinalis
Source: MapMan bin assignment (PLAZA 5.0)

Actin filament protein (6):
evm.TU.AsparagusV1_02.191.V1.1, evm.TU.AsparagusV1_03.1621.V1.1, evm.TU.AsparagusV1_07.3604.V1.1, evm.TU.AsparagusV1_08.2874.V1.1, evm.TU.AsparagusV1_09.154.V1.1, evm.TU.AsparagusV1_10.1672.V1.1

Actin polymerisation (63):
evm.TU.AsparagusV1_01.304.V1.1, evm.TU.AsparagusV1_10.1612.V1.1, evm.TU.AsparagusV1_03.2470.V1.1, evm.TU.AsparagusV1_03.955.V1.1, evm.TU.AsparagusV1_04.1877.V1.1, evm.TU.AsparagusV1_05.2658.V1.1, evm.TU.AsparagusV1_05.3504.V1.1, evm.TU.AsparagusV1_02.1156.V1.1, evm.TU.AsparagusV1_04.943.V1.1, evm.TU.AsparagusV1_04.1353.V1.1, evm.TU.AsparagusV1_Unassigned.1041.V1.1, evm.TU.AsparagusV1_07.3168.V1.1, evm.TU.AsparagusV1_05.383.V1.1, evm.TU.AsparagusV1_04.2024.V1.1, evm.TU.AsparagusV1_05.1848.V1.1, evm.TU.AsparagusV1_08.1321.V1.1, evm.TU.AsparagusV1_07.627.V1.1, evm.TU.AsparagusV1_04.263.V1.1, evm.TU.AsparagusV1_03.444.V1.1, evm.TU.AsparagusV1_06.1519.V1.1, evm.TU.AsparagusV1_07.3505.V1.1, evm.TU.AsparagusV1_05.2087.V1.1, evm.TU.AsparagusV1_08.2624.V1.1, evm.TU.AsparagusV1_08.3502.V1.1, evm.TU.AsparagusV1_07.3906.V1.1,
evm.TU.AsparagusV1_05.3368.V1.1, evm.TU.AsparagusV1_01.81.V1.1, evm.TU.AsparagusV1_04.2145.V1.1, evm.TU.AsparagusV1_05.421.V1.1, evm.TU.AsparagusV1_05.2065.V1.1, evm.TU.AsparagusV1_05.2819.V1.1, evm.TU.AsparagusV1_02.1204.V1.1, evm.TU.AsparagusV1_07.3843.V1.1, evm.TU.AsparagusV1_05.2345.V1.1, evm.TU.AsparagusV1_10.1444.V1.1, evm.TU.AsparagusV1_02.186.V1.1, evm.TU.AsparagusV1_04.152.V1.1, evm.TU.AsparagusV1_02.917.V1.1, evm.TU.AsparagusV1_05.2659.V1.1, evm.TU.AsparagusV1_07.1829.V1.1, evm.TU.AsparagusV1_01.392.V1.1, evm.TU.AsparagusV1_06.1205.V1.1, evm.TU.AsparagusV1_08.1364.V1.1, evm.TU.AsparagusV1_07.3796.V1.1, evm.TU.AsparagusV1_09.134.V1.1, evm.TU.AsparagusV1_Unassigned.340.V1.1, evm.TU.AsparagusV1_05.3038.V1.1, evm.TU.AsparagusV1_04.3266.V1.1, evm.TU.AsparagusV1_05.2482.V1.1, evm.TU.AsparagusV1_07.260.V1.1,
evm.TU.AsparagusV1_09.135.V1.1, evm.TU.AsparagusV1_05.1879.V1.1, evm.TU.AsparagusV1_01.1380.V1.1, evm.TU.AsparagusV1_02.409.V1.1, evm.TU.AsparagusV1_04.3378.V1.1, evm.TU.AsparagusV1_03.2127.V1.1, evm.TU.AsparagusV1_01.2832.V1.1, evm.TU.AsparagusV1_09.495.V1.1, evm.TU.AsparagusV1_05.934.V1.1, evm.TU.AsparagusV1_02.497.V1.1, evm.TU.AsparagusV1_09.619.V1.1, evm.TU.AsparagusV1_Unassigned.786.V1.1, evm.TU.AsparagusV1_02.1827.V1.1

Actin (5):
evm.TU.AsparagusV1_02.1947.V1.1, evm.TU.AsparagusV1_05.2520.V1.1, evm.TU.AsparagusV1_07.1671.V1.1, evm.TU.AsparagusV1_08.826.V1.1, evm.TU.AsparagusV1_09.240.V1.1

Myosin motor protein activities (30):
evm.TU.AsparagusV1_01.104.V1.1, evm.TU.AsparagusV1_01.166.V1.1, evm.TU.AsparagusV1_01.721.V1.1, evm.TU.AsparagusV1_01.971.V1.1, evm.TU.AsparagusV1_02.1299.V1.1, evm.TU.AsparagusV1_02.1300.V1.1, evm.TU.AsparagusV1_02.1619.V1.1, evm.TU.AsparagusV1_03.1310.V1.1, evm.TU.AsparagusV1_03.1406.V1.1, evm.TU.AsparagusV1_03.2296.V1.1, evm.TU.AsparagusV1_03.2329.V1.1, evm.TU.AsparagusV1_03.2875.V1.1, evm.TU.AsparagusV1_04.290.V1.1, evm.TU.AsparagusV1_04.3358.V1.1, evm.TU.AsparagusV1_04.3372.V1.1, evm.TU.AsparagusV1_05.1377.V1.1, evm.TU.AsparagusV1_05.3309.V1.1, evm.TU.AsparagusV1_05.584.V1.1, evm.TU.AsparagusV1_06.1954.V1.1, evm.TU.AsparagusV1_06.426.V1.1, evm.TU.AsparagusV1_06.834.V1.1, evm.TU.AsparagusV1_07.2569.V1.1, evm.TU.AsparagusV1_07.2570.V1.1, evm.TU.AsparagusV1_07.3135.V1.1, evm.TU.AsparagusV1_07.3682.V1.1,
evm.TU.AsparagusV1_07.743.V1.1, evm.TU.AsparagusV1_08.1909.V1.1, evm.TU.AsparagusV1_08.2767.V1.1, evm.TU.AsparagusV1_08.3305.V1.1, evm.TU.AsparagusV1_08.867.V1.1

Actin-membrane compartment interaction (6):
evm.TU.AsparagusV1_03.531.V1.1, evm.TU.AsparagusV1_07.1518.V1.1, evm.TU.AsparagusV1_07.331.V1.1, evm.TU.AsparagusV1_07.682.V1.1, evm.TU.AsparagusV1_08.1877.V1.1, evm.TU.AsparagusV1_08.3454.V1.1

MapMan bin: Cytoskeleton organisation > microfilament network
Identifier: 20.2
Parent bin: Cytoskeleton organisation
Child terms with annotated genes: Cytoskeleton organisation > microfilament network > actin filament protein (6); Cytoskeleton organisation > microfilament network > actin polymerisation (63); Cytoskeleton organisation > microfilament network > actin organisation (5); Cytoskeleton organisation > microfilament network > myosin microfilament-based motor protein activities (30); Cytoskeleton organisation > microfilament network > actin-membrane compartment interaction (6)
